Pathway: Pyrimidine metabolism - Parvimonas pharyngis G1604
KEGG pathway pphg00240
Organism: Parvimonas pharyngis G1604
Genes are placed on KEGG's reference pathway by orthology. The organism may not use every step.
Only part of this genome's gene assignments is listed here.
Class: Metabolism > Nucleotide metabolism

## Reactions
Orotate + 5-Phospho-alpha-D-ribose 1-diphosphate <=> Orotidine 5'-phosphate. Orotidine 5'-phosphate + Diphosphate <=> Orotate + 5-Phospho-alpha-D-ribose 1-diphosphate (R01870, EC 2.4.2.10). Catalysed by orotate phosphoribosyltransferase: pyrE (ACP4DX_00305).
dTMP => dTDP. ATP + dTMP <=> ADP + dTDP (R02094, EC 2.7.4.9). Catalysed by dTMP kinase: tmk (ACP4DX_05615).
Uridine => UMP. ATP + Uridine <=> ADP + UMP (R00964, EC 2.7.1.48). Catalysed by uridine kinase: udk (ACP4DX_06550).
Uridine => UMP. UTP + Uridine <=> UDP + UMP (R00967). Catalysed by uridine kinase: udk.
Uridine => UMP. GTP + Uridine <=> GDP + UMP (R00968, EC 2.7.1.48). Catalysed by uridine kinase: udk.
Uridine => UMP. ITP + Uridine <=> IDP + UMP (R00970). Catalysed by uridine kinase: udk.
Uridine <=> Uracil. Uridine + Orthophosphate <=> Uracil + alpha-D-Ribose 1-phosphate (R01876, EC 2.4.2.3). Catalysed by uridine phosphorylase: udp (ACP4DX_04395).
Uridine => UMP. dGTP + Uridine <=> dGDP + UMP (R01880). Catalysed by uridine kinase: udk.
Uridine => UMP. dTTP + Uridine <=> dTDP + UMP (R02097). Catalysed by uridine kinase: udk.
Uridine => UMP. dCTP + Uridine <=> dCDP + UMP (R02327). Catalysed by uridine kinase: udk.
Uridine => UMP. dUTP + Uridine <=> dUDP + UMP (R02332). Catalysed by uridine kinase: udk.
dUMP => dUDP. ATP + dUMP <=> ADP + dUDP (R02098, EC 2.7.4.9). Catalysed by dTMP kinase: tmk.
Deoxyuridine <=> Uracil. Deoxyuridine + Orthophosphate <=> Uracil + 2-Deoxy-D-ribose 1-phosphate (R02484, EC 2.4.2.3). Catalysed by uridine phosphorylase: udp.
Cytidine => CMP. ATP + Cytidine <=> ADP + CMP (R00513, EC 2.7.1.48). Catalysed by uridine kinase: udk.
Cytidine => CMP. UTP + Cytidine <=> UDP + CMP (R00516). Catalysed by uridine kinase: udk.
Cytidine => CMP. GTP + Cytidine <=> GDP + CMP (R00517, EC 2.7.1.48). Catalysed by uridine kinase: udk.
Cytidine => CMP. dATP + Cytidine <=> dADP + CMP (R01548). Catalysed by uridine kinase: udk.
Cytidine => CMP. dGTP + Cytidine <=> dGDP + CMP (R02091). Catalysed by uridine kinase: udk.
Cytidine => CMP. dCTP + Cytidine <=> dCDP + CMP (R02371). Catalysed by uridine kinase: udk.
Cytidine => CMP. dUTP + Cytidine <=> dUDP + CMP (R02372). Catalysed by uridine kinase: udk.
